Ascorbate and aldarate metabolism - Pseudomonas cremoricolorata
KEGG pathway psw00053
Organism: Pseudomonas cremoricolorata (Prokaryotes > Bacteria > other Gammaproteobacteria > Pseudomonas)
Derived from the reference map by orthology, which does not show that the pathway is active here.
Class: Metabolism > Carbohydrate metabolism

UDP-GlcA/GalA biosynthesis, UDP-Glc => UDP-GlcA => UDP-GalA (module M00999, complete in this genome):
Step 1: UDP-glucose => UDP-glucuronate. UDP-glucose + H2O + 2 NAD+ <=> UDP-glucuronate + 2 NADH + 2 H+ (R00286, EC 1.1.1.22). Catalysed by UDPglucose 6-dehydrogenase: LK03_16805.
Step 2: UDP-glucuronate <=> UDP-D-galacturonate (R01385, EC 5.1.3.6). Catalysed by UDP-glucuronate 4-epimerase: LK03_16800.

Further reactions:
- D-Glucuronolactone <=> D-Glucarate. D-Glucuronolactone + NAD+ + 2 H2O <=> D-Glucarate + NADH + H+ (R02957, EC 1.2.1.3). Catalysed by aldehyde dehydrogenase (NAD+): LK03_06000.
- 2,5-Dioxopentanoate <=> 2-Oxoglutarate. 2,5-Dioxopentanoate + NADP+ + H2O <=> 2-Oxoglutarate + NADPH + H+ (R00264, EC 1.2.1.3). Catalysed by aldehyde dehydrogenase (NAD+): LK03_06000.
- D-Galactaro-1,5-lactone <=> D-Galactaro-1,4-lactone (R10846, EC 5.4.1.4). Catalysed by D-galactarolactone isomerase: LK03_17540.

Compounds on the reference map, across all species:
Pyruvate; 2-Oxoglutarate; UDP-glucose; Ascorbate; GDP-mannose; myo-Inositol; UDP-glucuronate; D-Glucuronate; D-Arabinose; D-Xylulose 5-phosphate; L-Arabinose; D-Galacturonate; 2,5-Dioxopentanoate; L-Arabinonate; D-Tagaturonate; UDP-D-galacturonate; 3-Dehydro-L-gulonate; D-Arabinono-1,4-lactone; 5-Dehydro-4-deoxy-D-glucarate; 2-Dehydro-3-deoxy-L-arabinonate; L-Gulonate; D-Glucarate; D-Arabinonate; D-Galactarate; L-Gulono-1,4-lactone; Monodehydroascorbate; L-Ribulose 5-phosphate; L-Arabinono-1,4-lactone; L-Galactono-1,4-lactone; 2-Hydroxy-3-oxopropanoate; Threonate; L-Galactose; GDP-L-galactose; D-Glucuronolactone; beta-D-Glucuronoside; 3-Dehydro-L-threonate; L-xylo-Hexulonolactone; L-Xylulose 5-phosphate; 2-Dehydro-3-deoxy-D-xylonate; 2-Dehydro-3-deoxy-D-glucarate; 1-Phospho-alpha-D-galacturonate; (4R,5S)-4,5,6-Trihydroxy-2,3-dioxohexanoate; D-Glucuronate 1-phosphate; L-Xylonate; L-Lyxonate; Dehydroascorbate; Dehydro-D-arabinono-1,4-lactone; 3-Dehydro-L-gulonate 6-phosphate; L-Gulose; L-Gulose 1-phosphate; GDP-L-gulose; beta-L-Galactose 1-phosphate; L-Galactonate; L-Ascorbate 6-phosphate; D-Galactaro-1,5-lactone; D-Galactaro-1,4-lactone; L-Galactono-1,5-lactone

Modules complete in this genome:
- UDP-GlcA/GalA biosynthesis, UDP-Glc => UDP-GlcA => UDP-GalA (M00999)

Related pathways:
- Citrate cycle (TCA cycle); Pentose and glucuronate interconversions; Fructose and mannose metabolism; Amino sugar and nucleotide sugar metabolism; Glyoxylate and dicarboxylate metabolism
